UDP-D-apiose biosynthesis

Organism: Citrullus lanatus
Source: Plant Reactome R-CLA-5654894; GO: UDP-D-apiose biosynthetic process (GO:0033352)

Inferred computationally, by protein orthology, from the curated rice pathway; names of forms and residue numbers follow that pathway's proteins.

Parent pathway: Carbohydrate metabolism

Steps:

Step 1: UDP-?-D-glucuronate [cytosol]->UDP-alpha-D-apiose [cytosol]
Inputs: UDP-?-D-glucuronate + H+
Outputs: UDP-alpha-D-apiose + CO2
Takes place in: cytosol
Catalyst: Cla008682, catalytic activity
Where:
  UDP-?-D-glucuronate = UDP-alpha-D-glucuronate(3-)

Members (1): Cla008682